A KEGG organism pathway
Organism: Megasphaera elsdenii (Prokaryotes > Bacteria > other Bacillota > Megasphaera)
Genes are placed on KEGG's reference pathway by orthology. The organism may not use every step.

Genes:
* MELS_0946: 4-hydroxy-3-methylbut-2-enyl diphosphate reductase [K02945]
* MELS_1806: 30S ribosomal protein S2 [K02967]
* MELS_0780: 30S ribosomal protein S3 [K02982]
* MELS_0994: 30S ribosomal protein S4 [K02986]
* MELS_0791: 30S ribosomal protein S5 [K02988]
* MELS_0570: 30S ribosomal protein S6 [K02990]
* MELS_0768: 30S ribosomal protein S7 [K02992]
* MELS_0788: 30S ribosomal protein S8 [K02994]
* MELS_2184: 30S ribosomal protein S9 [K02996]
* MELS_0773: 30S ribosomal protein S10 [K02946]
* MELS_0801: 30S ribosomal protein S11 [K02948]
* MELS_0767: 30S ribosomal protein S12 [K02950]
* MELS_0800: 30S ribosomal protein S13 [K02952]
* MELS_0787: 30S ribosomal protein S14 [K02954]
* MELS_2027: 30S ribosomal protein S15 [K02956]
* MELS_1041: 30S ribosomal protein S16 [K02959]
* MELS_0783: 30S ribosomal protein S17 [K02961]
* MELS_0572: 30S ribosomal protein S18 [K02963]
* MELS_0778: 30S ribosomal protein S19 [K02965]
* MELS_1855: 30S ribosomal protein S20 [K02968]
* MELS_0402: 50S ribosomal protein L1 [K02863]
* MELS_0777: 50S ribosomal protein L2 [K02886]
* MELS_0774: 50S ribosomal protein L3 [K02906]
* MELS_0775: 50S ribosomal protein L4 [K02926]
* MELS_0786: 50S ribosomal protein L5 [K02931]
* MELS_0789: 50S ribosomal protein L6 [K02933]
* MELS_0400: 50S ribosomal protein L7/L12 [K02935]
* MELS_0736: 50S ribosomal protein L9 [K02939]
* MELS_0401: 50S ribosomal protein L10 [K02864]
* MELS_0403: 50S ribosomal protein L11 [K02867]
* MELS_2185: 50S ribosomal protein L13 [K02871]
* MELS_0784: 50S ribosomal protein L14 [K02874]
* MELS_0793: 50S ribosomal protein L15 [K02876]
* MELS_0781: 50S ribosomal protein L16 [K02878]
* MELS_0803: 50S ribosomal protein L17 [K02879]
* MELS_0790: 50S ribosomal protein L18 [K02881]
* MELS_1894: 50S ribosomal protein L19 [K02884]
* MELS_1031: 50S ribosomal protein L20 [K02887]
* MELS_1484: 50S ribosomal protein L21 [K02888]
* MELS_0779: 50S ribosomal protein L22 [K02890]
* MELS_0776: 50S ribosomal protein L23 [K02892]
* MELS_0785: 50S ribosomal protein L24 [K02895]
* MELS_1486: 50S ribosomal protein L27 [K02899]
* MELS_0025: 50S ribosomal protein L28 [K02902]
* MELS_0782: ribosomal protein L29 [K02904]
* MELS_0792: 50S ribosomal protein L30 [K02907]
* MELS_2197: 50S ribosomal protein L31 [K02909]
* MELS_1227: 50S ribosomal protein L32 [K02911]
* MELS_0406: hypothetical protein [K02913]
* MELS_1030: 50S ribosomal protein L35 [K02916]
* MELS_0799: hypothetical protein [K02919]
* MELS_0766: 30S ribosomal protein L7 Ae family protein [K07590]
* MELS_R015: 16S-rRNA [K01977]
* MELS_R016: 16S-rRNA [K01977]
* MELS_R017: 16S-rRNA [K01977]
* MELS_R018: 16S-rRNA [K01977]
* MELS_R019: 16S-rRNA [K01977]
* MELS_R020: 16S-rRNA [K01977]
* MELS_R021: 16S-rRNA [K01977]
* MELS_R008: 23S-rRNA [K01980]
* MELS_R009: 23S-rRNA [K01980]
* MELS_R010: 23S-rRNA [K01980]
* MELS_R011: 23S-rRNA [K01980]
* MELS_R012: 23S-rRNA [K01980]
* MELS_R013: 23S-rRNA [K01980]
* MELS_R014: 23S-rRNA [K01980]
* MELS_R001: 5S-rRNA [K01985]
* MELS_R002: 5S-rRNA [K01985]
* MELS_R003: 5S-rRNA [K01985]
* MELS_R004: 5S-rRNA [K01985]
* MELS_R005: 5S-rRNA [K01985]
* MELS_R006: 5S-rRNA [K01985]
* MELS_R007: 5S-rRNA [K01985]

This pathway is Ribosome - Megasphaera elsdenii.
KEGG pathway med03010
Class: Genetic Information Processing > Translation
